MapMan bin: Carbohydrate metabolism > starch metabolism > biosynthesis > starch synthase activities > granule-bound starch (amylose) synthase
Species: Digitaria exilis
Database: MapMan bin assignment (PLAZA 5.0)
Identifier: 3.2.2.4.6
Parent bin: Carbohydrate metabolism > starch metabolism > biosynthesis > starch synthase activities

Genes assigned to this bin (4):
Dexi2B01G0009840, Dexi4A01G0002100, Dexi2A01G0010490, Dexi4B01G0002240
